Carbohydrate-active enzymes of one genome, by CAZy family (locus or protein name [GenBank protein]).
Glycoside Hydrolases (GH) in 9 proteins; GlycosylTransferases (GT) in 38 proteins; Carbohydrate Esterases (CE) in 2 proteins; Carbohydrate-Binding Modules (CBM) in 2 proteins

GH3
  J6M09_04255 [QYR06232.1]
GH24
  J6M09_11545 [QYR05014.1]
  J6M09_00685 [QYR05195.1]
GH25
  J6M09_08430 [QYR04462.1]
GH37
  J6M09_09215 [QYR04599.1]
GH73
  J6M09_06660 [QYR04147.1]
GH73+CBM50+CBM50
  J6M09_02090 [QYR05457.1]
GH97
  J6M09_10670 [QYR04859.1]
GH171
  J6M09_09885 [QYR04712.1]
GT2
  J6M09_06545 [QYR04125.1]
  J6M09_06815 (fragment) [QYR04175.1]
  J6M09_00350 [QYR05133.1]
  J6M09_06305 [QYR04081.1]
  J6M09_06260 [QYR04073.1]
  J6M09_00310 [QYR05125.1]
  J6M09_00380 [QYR05139.1]
  J6M09_08610 [QYR04496.1]
  J6M09_08620 (fragment) [QYR04498.1]
  J6M09_08625 (fragment) [QYR04499.1]
  J6M09_00935 [QYR05242.1]
  J6M09_03785 [QYR05775.1]
  J6M09_04355 (fragment) [QYR06233.1]
  J6M09_04310 [QYR05873.1]
  J6M09_04225 [QYR05857.1]
  J6M09_05110 [QYR06022.1]
  J6M09_00845 [QYR05226.1]
  J6M09_04360 (fragment) [QYR05881.1]
GT4
  J6M09_06575 (fragment) [QYR04131.1]
  J6M09_11240 [QYR04957.1]
  J6M09_08615 [QYR04497.1]
  J6M09_08640 [QYR04502.1]
  J6M09_00390 [QYR05141.1]
  J6M09_07630 [QYR04316.1]
  J6M09_05095 [QYR06019.1]
  J6M09_04250 (BshA) [QYR05862.1]
  J6M09_05090 [QYR06018.1]
  J6M09_04340 [QYR05878.1]
  J6M09_05080 [QYR06016.1]
GT5
  J6M09_02485 (fragment) [QYR05529.1]
GT19
  J6M09_04995 (LpxB) [QYR05999.1]
GT28
  J6M09_07340 (MurG) [QYR04266.1]
GT30
  J6M09_05420 [QYR06081.1]
GT51
  J6M09_10775 (MtgA) [QYR04875.1]
  J6M09_06495 [QYR04116.1]
GT119
  J6M09_05445 (RodA) [QYR06086.1]
  J6M09_07335 [QYR04265.1]
GTnc
  J6M09_10180 [QYR04767.1]
CE11
  J6M09_03410 [QYR05703.1]
CE14
  J6M09_08005 (Bshb1) [QYR04382.1]
CBM50+CBM50+CBM50
  J6M09_05775 [QYR06143.1]

Together, these records describe Riemerella anatipestifer 20190305E2-2.